Organism: Helicobacter bilis ATCC 43879. Proteins placed by automatic annotation (unreviewed entries).

Sub-pathway: L-proline from L-glutamate 5-semialdehyde
Step 1 of 1: pyrroline-5-carboxylate reductase (EC 1.5.1.2). Genes: proC (HRAG_01361, C3XH15)
  L-proline + NAD(+) = (S)-1-pyrroline-5-carboxylate + NADH + 2 H(+) [RHEA:14105]
  L-proline + NADP(+) = (S)-1-pyrroline-5-carboxylate + NADPH + 2 H(+) [RHEA:14109]

Pathway: L-proline biosynthesis (amino-acid biosynthesis) in Helicobacter bilis ATCC 43879.
